# Predicted complex CDC37L1-EDRF1-HSP90AA1-HSP90AB1 and others
Organism: Homo sapiens
Complex Portal accession: CPX-17900

Components:
HSP90AA1 (Heat shock protein HSP 90-alpha, UniProt P07900)
HSP90AB1 (Heat shock protein HSP 90-beta, UniProt P08238)
EDRF1 (Erythroid differentiation-related factor 1, UniProt Q3B7T1)
CDC37L1 (Hsp90 co-chaperone Cdc37-like 1, UniProt Q7L3B6)
UNC45B (Protein unc-45 homolog B, UniProt Q8IWX7)
STK35 (Serine/threonine-protein kinase 35, UniProt Q8TDR2)

hu.MAP: huMAP3_06978.1
Evidence: machine learning method evidence used in automatic assertion (ECO:0008004)